Regulon: 30078.t000122 targets
Species: Ricinus communis
Database: PlantRegMap
Method: promoter scan with the factor's binding motif, no further support

Genes with the motif in their promoter (591):
27383.t000004, 27383.t000009, 27384.t000002, 27394.t000016, 27436.t000005, 27436.t000010, 27464.t000002, 27496.t000003, 27519.t000004, 27543.t000003, 27574.t000013, 27613.t000033, 27651.t000003, 27669.t000003, 27699.t000007, 27704.t000008, 27715.t000002, 27749.t000011, 27749.t000012, 27751.t000002, 27798.t000002, 27798.t000009, 27828.t000003, 27894.t000018, 27914.t000018,
27940.t000003, 27955.t000003, 27964.t000018, 27985.t000025, 27996.t000006, 28007.t000003, 28035.t000012, 28049.t000005, 28094.t000010, 28098.t000006, 28124.t000005, 28152.t000022, 28166.t000023, 28179.t000017, 28180.t000023, 28192.t000001, 28193.t000004, 28213.t000002, 28226.t000005, 28226.t000018, 28226.t000049, 28256.t000005, 28320.t000003, 28320.t000009, 28320.t000034,
28327.t000008, 28333.t000010, 28345.t000001, 28355.t000003, 28448.t000010, 28455.t000004, 28458.t000002, 28470.t000021, 28492.t000002, 28516.t000001, 28525.t000002, 28580.t000003, 28616.t000002, 28616.t000007, 28623.t000015, 28660.t000002, 28693.t000004, 28802.t000004, 28822.t000001, 28830.t000009, 28842.t000004, 28859.t000009, 28962.t000020, 28966.t000026, 28986.t000003,
29044.t000007, 29115.t000002, 29168.t000003, 29215.t000001, 29216.t000004, 29235.t000003, 29405.t000010, 29462.t000002, 29475.t000007, 29520.t000007, 29580.t000004, 29582.t000001, 29585.t000006, 29586.t000007, 29586.t000021, 29588.t000018, 29588.t000023, 29591.t000008, 29598.t000002, 29598.t000019, 29602.t000008, 29603.t000021, 29612.t000006, 29612.t000007, 29616.t000007,
29619.t000008, 29625.t000018, 29626.t000003, 29629.t000033, 29629.t000081, 29630.t000051, 29631.t000041, 29634.t000006, 29634.t000059, 29634.t000067, 29636.t000029, 29637.t000004, 29637.t000021, 29640.t000008, 29646.t000015, 29647.t000041, 29647.t000114, 29648.t000019, 29648.t000076, 29648.t000087, 29653.t000013, 29654.t000002, 29656.t000004, 29657.t000027, 29660.t000017,
29660.t000021, 29660.t000029, 29661.t000052, 29666.t000021, 29666.t000045, 29666.t000050, 29668.t000014, 29668.t000017, 29669.t000006, 29669.t000008, 29673.t000005, 29673.t000022, 29674.t000001, 29676.t000040, 29676.t000078, 29678.t000007, 29680.t000041, 29681.t000012, 29681.t000053, 29681.t000055, 29681.t000056, 29681.t000072, 29683.t000015, 29685.t000010, 29685.t000015,
29685.t000026, 29686.t000032, 29690.t000017, 29693.t000087, 29693.t000092, 29703.t000025, 29703.t000077, 29703.t000080, 29706.t000030, 29709.t000006, 29709.t000017, 29709.t000033, 29716.t000002, 29717.t000002, 29719.t000003, 29719.t000010, 29724.t000038, 29726.t000079, 29726.t000126, 29726.t000178, 29726.t000190, 29726.t000207, 29726.t000230, 29727.t000016, 29727.t000017,
29729.t000016, 29736.t000049, 29738.t000001, 29738.t000041, 29739.t000007, 29739.t000058, 29739.t000063, 29739.t000081, 29739.t000088, 29739.t000172, 29739.t000177, 29739.t000194, 29740.t000021, 29741.t000002, 29742.t000017, 29747.t000029, 29748.t000007, 29751.t000006, 29751.t000120, 29755.t000016, 29756.t000007, 29756.t000018, 29760.t000003, 29764.t000007, 29764.t000020,
29765.t000011, 29773.t000003, 29776.t000018, 29780.t000007, 29780.t000029, 29785.t000025, 29786.t000002, 29788.t000012, 29790.t000035, 29794.t000032, 29794.t000038, 29794.t000058, 29794.t000086, 29794.t000090, 29794.t000118, 29794.t000122, 29801.t000014, 29801.t000020, 29801.t000031, 29801.t000092, 29801.t000100, 29801.t000102, 29801.t000115, 29801.t000157, 29801.t000158,
29804.t000016, 29805.t000069, 29813.t000072, 29814.t000018, 29816.t000022, 29822.t000019, 29822.t000082, 29822.t000164, 29827.t000017, 29827.t000054, 29827.t000068, 29827.t000099, 29830.t000009, 29830.t000060, 29831.t000001, 29836.t000003, 29841.t000045, 29841.t000064, 29841.t000065, 29841.t000092, 29841.t000100, 29841.t000140, 29841.t000153, 29841.t000154, 29841.t000165,
29842.t000010, 29842.t000012, 29842.t000078, 29842.t000184, 29843.t000009, 29844.t000028, 29844.t000039, 29844.t000061, 29844.t000135, 29844.t000136, 29844.t000154, 29844.t000156, 29848.t000085, 29851.t000075, 29851.t000108, 29851.t000119, 29852.t000015, 29852.t000023, 29854.t000043, 29854.t000046, 29859.t000004, 29863.t000062, 29864.t000020, 29873.t000010, 29880.t000004,
29884.t000004, 29887.t000001, 29889.t000022, 29889.t000179, 29897.t000009, 29900.t000006, 29900.t000007, 29900.t000026, 29904.t000001, 29904.t000011, 29904.t000024, 29904.t000060, 29904.t000086, 29904.t000106, 29904.t000110, 29904.t000135, 29907.t000031, 29907.t000039, 29908.t000118, 29908.t000130, 29908.t000146, 29908.t000188, 29908.t000225, 29908.t000299, 29908.t000317,
29910.t000024, 29910.t000028, 29910.t000048, 29910.t000052, 29912.t000002, 29912.t000040, 29912.t000051, 29912.t000054, 29912.t000081, 29912.t000092, 29912.t000105, 29912.t000159, 29912.t000162, 29912.t000222, 29912.t000262, 29912.t000289, 29917.t000075, 29917.t000091, 29923.t000020, 29923.t000022, 29927.t000022, 29929.t000136, 29929.t000141, 29929.t000142, 29929.t000210,
29929.t000278, 29929.t000280, 29932.t000010, 29933.t000006, 29937.t000004, 29938.t000001, 29938.t000028, 29942.t000020, 29948.t000028, 29950.t000032, 29950.t000044, 29950.t000050, 29968.t000034, 29970.t000003, 29970.t000064, 29973.t000002, 29976.t000012, 29976.t000019, 29981.t000008, 29983.t000055, 29983.t000065, 29983.t000144, 29983.t000160, 29983.t000200, 29986.t000010,
29986.t000051, 29986.t000055, 29990.t000013, 29991.t000003, 29991.t000017, 29992.t000022, 29992.t000040, 29993.t000005, 29993.t000019, 29993.t000039, 29994.t000014, 29996.t000005, 29999.t000003, 29999.t000008, 30000.t000005, 30003.t000013, 30005.t000008, 30005.t000023, 30005.t000043, 30005.t000046, 30005.t000057, 30010.t000016, 30012.t000001, 30014.t000011, 30025.t000013,
30032.t000012, 30032.t000018, 30039.t000001, 30048.t000001, 30054.t000002, 30054.t000044, 30055.t000018, 30055.t000052, 30055.t000073, 30055.t000079, 30055.t000082, 30061.t000005, 30063.t000018, 30063.t000022, 30066.t000019, 30068.t000046, 30073.t000049, 30073.t000082, 30073.t000114, 30073.t000123, 30076.t000005, 30076.t000035, 30076.t000038, 30076.t000181, 30076.t000199,
30076.t000207, 30078.t000012, 30078.t000014, 30084.t000001, 30084.t000008, 30086.t000010, 30090.t000008, 30098.t000015, 30098.t000025, 30098.t000030, 30099.t000032, 30099.t000102, 30099.t000109, 30110.t000019, 30111.t000019, 30111.t000044, 30114.t000004, 30119.t000005, 30128.t000027, 30128.t000053, 30128.t000068, 30128.t000098, 30128.t000134, 30128.t000142, 30128.t000256,
30128.t000332, 30128.t000466, 30128.t000470, 30131.t000020, 30131.t000065, 30131.t000108, 30131.t000125, 30131.t000252, 30131.t000304, 30131.t000352, 30131.t000354, 30133.t000008, 30136.t000020, 30138.t000041, 30138.t000062, 30138.t000076, 30138.t000132, 30138.t000146, 30138.t000189, 30138.t000202, 30140.t000007, 30143.t000046, 30146.t000020, 30146.t000039, 30146.t000089,
30146.t000102, 30146.t000116, 30146.t000173, 30147.t000023, 30147.t000226, 30147.t000265, 30147.t000273, 30147.t000518, 30147.t000528, 30147.t000533, 30147.t000562, 30147.t000594, 30147.t000595, 30147.t000610, 30147.t000616, 30147.t000617, 30147.t000637, 30147.t000638, 30147.t000698, 30147.t000717, 30147.t000743, 30148.t000016, 30152.t000065, 30153.t000007, 30154.t000001,
30155.t000022, 30155.t000036, 30156.t000030, 30158.t000010, 30167.t000001, 30169.t000017, 30169.t000034, 30169.t000047, 30169.t000118, 30169.t000133, 30169.t000161, 30169.t000175, 30169.t000192, 30169.t000202, 30169.t000203, 30169.t000228, 30169.t000233, 30169.t000320, 30169.t000359, 30169.t000393, 30170.t000107, 30170.t000110, 30170.t000111, 30170.t000134, 30170.t000160,
30170.t000230, 30170.t000300, 30170.t000329, 30170.t000344, 30170.t000388, 30170.t000433, 30170.t000458, 30170.t000554, 30170.t000584, 30170.t000600, 30170.t000796, 30174.t000021, 30174.t000025, 30174.t000031, 30174.t000063, 30174.t000076, 30174.t000087, 30174.t000160, 30174.t000179, 30174.t000194, 30174.t000215, 30174.t000246, 30174.t000253, 30174.t000286, 30174.t000290,
30174.t000303, 30174.t000305, 30174.t000377, 30174.t000463, 30174.t000477, 30174.t000559, 30179.t000018, 30186.t000007, 30190.t000001, 30190.t000037, 30190.t000042, 30190.t000066, 30190.t000084, 30190.t000128, 30190.t000160, 30190.t000196, 30190.t000200, 30190.t000259, 30190.t000263, 30190.t000284, 30190.t000389, 30190.t000396, 30190.t000397, 30190.t000433, 30190.t000474,
30190.t000488, 30190.t000489, 30190.t000493, 30190.t000509, 30190.t000528, 30193.t000004, 30200.t000010, 30204.t000042, 30205.t000025, 30213.t000003, 30221.t000001, 30221.t000030, 30225.t000030, 30226.t000039, 30226.t000079, 30359.t000001, 30426.t000001, 30426.t000002, 30731.t000001, 31543.t000001, 31578.t000001, 33388.t000001, 34670.t000001, 35004.t000001, 35168.t000001,
37640.t000002, 37798.t000001, 38207.t000001, 38715.t000001, 43540.t000003, 49792.t000001, 50997.t000001, 50997.t000002, 55034.t000001, 56783.t000002, 56826.t000001, 56962.t000001, 57811.t000001, 59930.t000002, 60441.t000001, 60637.t00001
